2662455.3 (emmamglass/ProbioticsAndWomensHealth): Reactions with no subsystem
Organism: Paraclostridium dentum
82 reactions and 168 genes.
Gene identifiers with a prefix, such as tap:GZ22_15970, appear to be sequence matches in KEGG and can belong to other species.

1. 6-Phospho-Beta-D-Glucosyl-(1->4)-D-Glucose 6-Phosphoglucohydrolase (rxn15078_c), EC 3.2.1.86
   cellobiose 6-phoshate + H2O <=> beta-D-Glucose + beta-D-Glucose 6-phosphate  (cytosol)
   Genes: tap:GZ22_15970 or psor:RSJ16_02715

2. N-Acetylmuramoyl-Ala amidohydrolase (rxn02875_c), EC 3.5.1.28
   N-Acetylmuramoyl-Ala + H2O <=> N-Acetyl-D-muramoate + L-Alanine  (cytosol)
   Genes: roc:HF520_10795 or roc:HF520_02550 or acit:HPK19_21135 or psor:RSJ16_15230 or cbol:CGC65_22710 or bcy:Bcer98_3449 or bmyo:BG05_815 or bon:A361_24905 or cno:NT01CX_2157 or dmi:Desmer_3131 or psor:RSJ16_15305 or psor:RSJ16_00965 or roc:HF520_09045 or psor:RSJ16_07465 or bcu:BCAH820_0604 or meku:HUW50_01510 or cpo:COPRO5265_1143 or chy:CHY_2485 or psor:RSJ16_17185 or cbf:CLI_1877 or psor:RSJ16_15555 or lwi:UE46_09420 or psor:RSJ16_05630 or psor:RSJ16_05250 or ssa:SSA_0257

3. Protein biosynthesis (protein_rxn)
   0.5 L-Alanine + 0.25 L-Arginine + 0.5 L-Asparagine + 0.5 L-Aspartate + 0.05 L-Cysteine + 0.25 L-Glutamine + 0.5 L-Glutamate + 0.5 Glycine + 0.05 L-Histidine + 0.5 L-Isoleucine + 0.5 L-Leucine + 0.5 L-Lysine + 0.25 L-Methionine + 0.5 L-Phenylalanine + 0.25 L-Proline + 0.5 L-Serine + 0.5 L-Threonine + 0.05 L-Tryptophan + 0.25 L-Tyrosine + 0.5 L-Valine + H2O + 20 ATP => Protein biosynthesis + 20 ADP + 20 Phosphate  (cytosol)

4. Biomass Reaction (biomass_GmNeg)
   0.4 Protein biosynthesis + 0.15 RNA transcription + 0.05 DNA replication + 0.05 Lipid + 0.2 Cofactor Pool + 20 H2O + 20 ATP => Biomass + 20 ADP + 20 Phosphate  (cytosol)

5. Monocarboxylic acid amide amidohydrolase (rxn06522_c), EC 3.5.1.4
   Monocarboxylic acid amide + H2O <=> Carboxylic acid + NH3  (cytosol)
   Genes: psor:RSJ16_17500 or vei:Veis_0353 or bco:Bcell_0412 or lagg:B0E33_10030

6. Pled (rxn26310_c), EC 2.7.7.65
   2 GTP <=> 2 PPi + 2 H+ + cdiGMP  (cytosol)
   Genes: aar:Acear_0873 or mmaz:MmTuc01_3093 or cyl:AA637_12965 or drm:Dred_1554 or psor:RSJ16_12410 or mthr:MSTHT_0740 or cpaf:C6V80_04745 or arc:ABLL_1602 or nap:C3L23_05350 or mhaz:BHR79_03895 or gtl:EP073_00665 or rbe:RBE_0973 or mls:MSLAZ_1145 or vbh:CMV30_08950 or pht:BLM14_10260 or pfla:Pflav_040780 or des:DSOUD_1479 or nam:NAMH_0079 or pcm:AY601_2202 or mbu:Mbur_1899 or caby:Cabys_1654 or mev:Metev_1159 or mmaa:FR932_02945 or afl:Aflv_1936 or pdc:CDIF630_00650 or cbol:CGC65_22630 or kst:KSMBR1_1896 or ddf:DEFDS_0740 or nam:NAMH_1049 or caby:Cabys_1929 or tjr:TherJR_1765 or weo:ASM33_00105 or msj:MSSAC_2753 or mbu:Mbur_2108 or sua:Saut_1873 or acaa:ACAN_0617 or psuu:Psuf_074940 or geo:Geob_1093 or arac:E0W69_007880 or asoc:CB4_03438

7. Phosphodiesterase (Misleading) (rxn26073_c), EC 3.1.4.52
   H2O + cdiGMP <=> 5'-Phosphoguanylyl(3'->5')guanosine + H+  (cytosol)
   Genes: jeu:BJP62_14205 or setc:CFSAN001921_24510 or ecan:CWI88_16815

8. Atp:L-Selenomethione S-Adenosyltransferase (rxn03264_c), EC 2.5.1.6
   Selenomethionine + H2O + ATP <=> Se-Adenosylselenomethionine + Phosphate + PPi + H+  (cytosol)
   Genes: psor:RSJ16_16840 or gym:GYMC10_5884 or psor:RSJ16_04545

9. Purine-Nucleoside:Phosphate Ribosyltransferase (rxn01684_c), EC 2.4.2.1
   Purine + Ribose 1-phosphate => Nebularine + Phosphate  (cytosol)
   Genes: psor:RSJ16_14450 or psor:RSJ16_10535 or psor:RSJ16_04505

10. UDP-glucose:ditrans,octacis-undecaprenyl-phosphate glucose phosphotransferase (rxn16485_c), EC 2.7.8.31
   (2Z,6Z,10Z,14Z,18Z,22Z,26Z,30Z,34E,38E)-3,7,11,15,19,23,27,31,35,39,43-undecamethyltetratetraconta-2,6,10,14,18,22,26,30,34,38,42-undecaen-1-yl phosphate + UDP-glucose <=> alpha-D-Glucopyranosyl-diphospho-ditrans,octacis-undecaprenol + UMP  (cytosol)
   Genes: pbor:BSF38_00473 or hmu:Hmuk_1450 or hni:W911_04430

11. 3'(2'),5'-BISPHOSPHATE-NUCLEOTIDASE-RXN (rxn32810_c), EC 3.1.3.7
   Adenosine 3-5-bisphosphate + H2O => Phosphate + AMP  (cytosol)
   Genes: bip:Bint_1164 or salq:SYNTR_0622 or psor:RSJ16_04320 or kst:KSMBR1_2007 or dal:Dalk_2742

12. [enzyme]-S-sulfanylcysteine:tRNA-uridine sulfurtransferase(ATP-hydrolysing) (rxn14132_c), EC 2.8.1.4
   tRNA uridine + C15812 + ATP <=> tRNA containing s2U + C15811 + PPi + AMP  (cytosol)
   Genes: psor:RSJ16_04000 or rxy:Rxyl_1354

13. Citrate Oxaloacetate-Lyase (Forming Acetate From The Pro-S Carboxymethyl Group Of Citrate) (rxn00265_c), EC 4.1.3.6
   Citrate <=> Acetate + Oxaloacetate  (cytosol)
   Genes: roc:HF520_00355 or ctet:BN906_02708 or ccoh:SAMEA4530647_2174

14. Acetate:citrate-(pro-3S)-lyase(thiol-form) ligase (AMP-forming) (rxn06694_c), EC 6.2.1.22
   Citrate (pro-3S)-lyase (thiol form) + ATP + Acetate <=> Citrate (pro-3S)-lyase (acetyl form) + PPi + AMP + H+  (cytosol)
   Genes: roc:HF520_00370

15. O3-Acetyl-L-serine acetate-lyase (adding hydrogen sulfide) (rxn33241_c), EC 2.5.1.47, 2.5.1.49
   O-Acetyl-L-serine + H2S2O3 + trdrd <=> Acetate + H+ + Sulfite + L-Cysteine + trdox  (cytosol)
   Genes: cpr:CPR_0166 or pfla:Pflav_073950 or psor:RSJ16_08060

16. Hydrogen Sulfide Nadp Oxidoreductase (rxn31408_c)
   3 H2O + NADP + H2S <=> NADPH + 5 H+ + Sulfite  (cytosol)
   Genes: roc:HF520_09140 or roc:HF520_09145 or mhz:Metho_0335 or msj:MSSAC_2450 or rpc:RPC_0660 or roc:HF520_09150

17. NADH:(quinone-acceptor) oxidoreductase (rxn06429_c), EC 1.6.5.2
   Vitamin K + NADH + H+ <=> Reduced Vitamin K + NAD  (cytosol)
   Genes: dat:HRM2_16600 or ebv:F0358_01135 or carg:RSJ17_16830 or sgv:B1H19_10390 or dwd:DSCW_49790

18. precorrin-6Y C5,15-methyltransferase (decarboxylating) (rxn04051_c), EC 2.1.1.132
   Cobalt-precorrin 6B + 2 S-Adenosyl-L-methionine <=> Cobalt-precorrin 8 + CO2 + 2 S-Adenosyl-homocysteine + H+  (cytosol)
   Genes: psor:RSJ16_16265 or roc:HF520_11990 or mfs:MFS40622_0928 or mmx:MmarC6_1451

19. 2-oxoglutarate synthase (rxn31312_c), EC 1.2.7.3
   Succinyl-CoA + CO2 + H+ + Reducedferredoxin <=> CoA + 2-Oxoglutarate + Oxidizedferredoxin  (cytosol)
   Genes: mzh:Mzhil_1266 or psor:RSJ16_10720 or psor:RSJ16_16895 or psor:RSJ16_10715 or psor:RSJ16_16910 or psor:RSJ16_10710 or spoa:EQM13_09050 or psor:RSJ16_16905 or psor:RSJ16_16900 or psor:RSJ16_10725

20. (FeFe)-hydrogenase (rxn35454_c), EC 1.12.7.2, 1.12.99.-
   2 H+ + 2 Reducedferredoxin <=> 2 Oxidizedferredoxin + H2  (cytosol)
   Genes: cchv:BTM20_00205 or asf:SFBM_0914 or dalk:DSCA_39340 or dat:HRM2_26580

21. Zeta Carotene Hydrogen Donor Oxygen Oxidoreductase (rxn31452_c)
   Neurosporene + H2 => zeta-Carotene  (cytosol)
   Genes: psor:RSJ16_17330

22. Methanol Hydrogen Peroxide Oxidoreductase (rxn31397_c), EC 1.11.1.21, 1.11.1.6, 1.11.1.7
   Methanol + H2O2 => Formaldehyde + 2 H2O  (cytosol)
   Genes: rsa:RSal33209_0845 or smal:SMALA_7130

23. ATP:adenylylsulfate 3'-phosphotransferase (rxn03372_c), EC 2.7.1.25
   Adenylylselenate + ATP <=> 3'-Phosphoadenylylselenate + ADP + H+  (cytosol)
   Genes: star:G3545_22785 or brk:CWS35_01960 or ahu:A6A40_03165 or age:AA314_06455 or azz:DEW08_13305 or shum:STHU_30310

24. tRNA-guanine:queuine tRNA-ribosyltransferase (rxn06485_c), EC 2.4.2.29
   Base Q + tRNA guanine <=> tRNA queuine + Guanine  (cytosol)
   Genes: psf:PSE_3210 or psor:RSJ16_15450

25. CTP:tRNA cytidylyltransferase (rxn16221_c), EC 2.7.7.72
   tRNA with a 3' cytidine + CTP <=> tRNA with a 3' CC + PPi + H+  (cytosol)
   Genes: psor:RSJ16_14500 or dhd:Dhaf_2544 or carg:RSJ17_11065

26. ATP:tRNA adenylyltransferase (rxn16223_c), EC 2.7.7.72
   tRNA with a 3' CC + ATP <=> tRNA with a 3' CCA end + PPi + H+  (cytosol)
   Genes: psor:RSJ16_14500 or dhd:Dhaf_2544 or carg:RSJ17_11065

27. 2-dehydro-L-idonate:NADP+ 5-oxidoreductase (rxn15833_c), EC 1.1.1.274
   2-Dehydro-D-galactonate + NADP <=> 2,5-diketo-D-gluconate + NADPH + H+  (cytosol)
   Genes: bsto:C0V70_12395 or req:REQ_12270

28. Dihydrolipoamide Dehydrogenase (rxn38078_c), EC 1.8.1.4
   NAD + Dihydrolipoamide <=> Lipoamide + NADH + H+  (cytosol)
   Genes: psor:RSJ16_15735

29. 3-Methyl-2-Oxobutanoate:Lipoamide Oxidoreductase(Decarboxylating And Acceptor-2-Methylpropanoylating) (rxn30541_c), EC 1.2.4.4
   H+ + 3-Methyl-2-oxobutanoate + Lipoamide => S-(2-Methylpropionyl)-dihydrolipoamide + CO2  (cytosol)
   Genes: nba:CUN60_05185

30. 2-oxoisovalerate dehydrogenase, putative / 3-methyl-2-oxobutanoate dehydrogenase, putative / branched-chain alpha-keto acid dehydrogenase E1 alpha subunit, putative (rxn31250_c), EC 1.2.4.4
   2-Oxo-3-methylvalerate + H+ + Lipoamide <=> S-(2-Methylbutanoyl)-dihydrolipoamide + CO2  (cytosol)
   Genes: nba:CUN60_05185

31. Histidinol dehydrogenase (rxn28381_c), EC 1.1.1.23
   H2O + 2 NAD + L-Histidinol <=> 2 NADH + 3 H+ + L-Histidine  (cytosol)
   Genes: bcv:Bcav_2396

32. Diphthine:ammonia ligase (ADP-forming) (rxn06425_c), EC 6.3.1.14, 6.3.2.22
   Diphthine + ATP + NH3 <=> Diphthamide + ADP + Phosphate + H+  (cytosol)
   Genes: psor:RSJ16_06885

33. Cyanoglycoside glucohydrolase (rxn32425_c), EC 3.2.1.21
   Cyanoglycoside + H2O <=> Cyanohydrin + D-Glucose  (cytosol)
   Genes: roc:HF520_00675 or now:GBF35_11770

34. B-Galactosidase (rxn29965_c), EC 3.2.1.108, 3.2.1.23
   Galactose + D-Glucose => LACT + H2O  (cytosol)
   Genes: mbas:ALGA_0699 or psor:RSJ16_10275

35. N-acyl-L-homoserine-lactone lactonohydrolase (rxn14399_c), EC 3.1.1.81
   N-Acyl-L-homoserine lactone + H2O <=> N-Acyl-L-homoserine + H+  (cytosol)
   Genes: cdy:F3K33_14035

36. UDP-N-acetyl-D-glucosamine:protein-O-beta-N-acetyl-D-glucosaminyl transferase (rxn16520_c), EC 2.4.1.255
   [Protein]-L-serine + UDP-N-acetylglucosamine <=> [Protein]-3-O-(N-acetyl-D-glucosaminyl)-L-serine + UDP  (cytosol)
   Genes: oxy:HCG48_11655

37. Cytochrome C Oxidase (rxn33884_c), EC 1.7.2.1, 1.9.3.1
   4 Cytochrome c2+ + O2 + 4 H+ <=> 4 Cytochrome c3+ + 2 H2O  (cytosol)
   Genes: hhy:Halhy_4875

38. Sterol Nadph Oxygen Oxidoreductase 14 Methyl Cleaving (rxn31478_c)
   2 Obtusifoliol + 2 NADPH + 3 O2 => 2 delta8,14 -Sterol + 2 H2O + 2 NADP + 2 Formate + 4 H+  (cytosol)
   Genes: mmob:F6R98_20975

39. Lanosterol Nadph Oxygen Oxidoreductase 14 Methyl Cleaving (rxn31477_c)
   2 Lanosterol + 2 NADPH + 3 O2 => 2 4,4-Dimethyl-5alpha-cholesta-8,14,24-trien-3beta-ol + 2 H2O + 2 NADP + 2 Formate + 4 H+  (cytosol)
   Genes: mmob:F6R98_20975

40. Udp Glucose Nad 6 Oxidoreductase (rxn31394_c)
   H2O + NAD + UDP-glucose => NADH + 4 H+ + UDPglucuronate  (cytosol)
   Genes: slu:KE3_0790 or roc:HF520_10655

41. 2-Propyn-1-al:NAD+ oxidoreductase (rxn32956_c), EC 1.2.1.3
   2-Propyn-1-al + H2O + NAD <=> Propynoate + NADH + 2 H+  (cytosol)
   Genes: psor:RSJ16_04475

42. 3alpha,7alpha-Dihydroxy-5beta-cholestan-26-al:NAD+ oxidoreductase (rxn33557_c), EC 1.2.1.3
   3alpha,7alpha-Dihydroxy-5beta-cholestan-26-al + H2O + NAD <=> 3alpha,7alpha-Dihydroxy-5beta-cholestanate + NADH + 2 H+  (cytosol)
   Genes: psor:RSJ16_04475

43. Se-Adenosylselenohomocysteine hydrolase (rxn03378_c), EC 3.3.1.1
   Se-Adenosylselenohomocysteine + H2O <=> Selenohomocysteine + Adenosine  (cytosol)
   Genes: stl:stu0293

44. acetyl-CoA:corrinoid protein O-acetyltransferase (rxn12080_c), EC 2.3.1.169
   Acetyl-CoA + 2 H+ + Corrinoid <=> CoA + CO + Methylcorrinoid  (cytosol)
   Genes: psor:RSJ16_15710

45. methanethiol:[Co(I) corrinoid protein] Co-methyltransferase (rxn39963_c)
   MTTL + Corrinoid <=> H2S + Methylcorrinoid  (cytosol)

46. ATP:N-acetyl-D-glucosamine 1-phosphotransferase (rxn15882_c), EC 2.7.1.162
   ATP + N-Acetyl-beta-D-glucosamine <=> 2-acetamido-2-deoxy-1-O-phosphonato-alpha-D-glucopyranose + ADP + H+  (cytosol)
   Genes: mesp:C1M53_09995 or mbas:ALGA_0544

47. 4-(phosphonooxy)threonine:NAD oxidoreductase (rxn11663_c), EC 1.1.1.262
   NAD + 4-(Phosphonooxy)-threonine => NADH + CO2 + 3-Amino-2-oxopropyl phosphate  (cytosol)
   Genes: rhj:HZY79_12550

48. (2S)-2-amino-4-deoxychorismate:FMN oxidoreductase (rxn16403_c), EC 1.3.99.24
   2-amino-2-deoxyisochorismic acid + FMN => 2-Amino-3-[(1-carboxyethenyl)oxy]benzoate + H+ + FMNH2  (cytosol)
   Genes: sgb:WQO_33810

49. dTDPglucose 4-epimerase (rxn32605_c), EC 5.1.3.2
   dTDPglucose <=> dTDP-galactose  (cytosol)
   Genes: roc:HF520_10535

50. Glycodeoxycholate amidohydrolase (rxn03094_c), EC 3.5.1.24
   Glycodeoxycholate + H2O <=> Deoxycholate + Glycine  (cytosol)
   Genes: roc:HF520_07105

51. Taurodeoxycholate amidohydrolase (rxn03095_c), EC 3.5.1.24
   Taurodeoxycholate + H2O <=> Taurine + Deoxycholate  (cytosol)
   Genes: roc:HF520_07105

52. Lumped Isoleucine Synthesis (rxn33937_c), EC 1.1.1.86, 4.2.1.9
   2-Aceto-2-hydroxybutanoate + NADPH + H+ <=> H2O + NADP + 3MOP  (cytosol)

53. diacylglycerol kinase (n-C14:0) (rxn08295_c), EC 2.7.1.107
   1,2-Diacyl-sn-glycerol ditetradecanoyl + ATP <=> 1,2-ditetradecanoyl-sn-glycerol 3-phosphate + ADP  (cytosol)

54. 1-tetradecanoyl-sn-glycerol 3-phosphate O-acyltransferase (n-C14:0) (rxn08084_c), EC 2.3.1.51
   1-tetradecanoyl-sn-glycerol 3-phosphate + H+ + Myristoyl-ACP <=> 1,2-ditetradecanoyl-sn-glycerol 3-phosphate + ACP  (cytosol)

55. glycerol-3-phosphate acyltransferase (C14:0) (rxn08547_c), EC 2.3.1.15
   Glycerol-3-phosphate + Myristoyl-ACP <=> ACP + 1-tetradecanoyl-sn-glycerol 3-phosphate  (cytosol)

56. CDP-Diacylglycerol pyrophostatase (n-C14:0) (rxn08200_c), EC 3.6.1.26
   CDP-1,2-ditetradecanoylglycerol + H2O <=> CMP + H+ + 1,2-ditetradecanoyl-sn-glycerol 3-phosphate  (cytosol)

57. diacylglycerol kinase (n-C16:0) (rxn34879_c), EC 2.7.1.107
   1,2-Diacyl-sn-glycerol dihexadecanoyl + ATP <=> 1,2-dihexadecanoyl-sn-glycerol 3-phosphate + ADP  (cytosol)

58. Phospholipase A1 (phosphatidate, n-C16:0) (periplasm) (rxn09126_c), EC 3.1.1.32
   H2O + 1,2-dihexadecanoyl-sn-glycerol 3-phosphate <=> H+ + Palmitate + 2-hexadecanoyl-sn-glycerol 3-phosphate  (cytosol)

59. Lysophospholipase L2 (2-acylglycerophosphotidate, n-C16:0) (rxn08820_c), EC 3.1.1.5
   2-hexadecanoyl-sn-glycerol 3-phosphate + H2O <=> 2 H+ + Glycerol-3-phosphate + Palmitate  (cytosol)

60. Lysophospholipase L2 (2-acylglycerophosphotidate, n-C18:0) (rxn08822_c), EC 3.1.1.5
   2-octadecanoyl-sn-glycerol 3-phosphate + H2O <=> ocdca + 2 H+ + Glycerol-3-phosphate  (cytosol)

61. Phosphatidylglycerol synthase (n-C14:0) (rxn09109_c), EC 2.7.8.5
   Glycerol-3-phosphate + CDP-1,2-ditetradecanoylglycerol <=> CMP + Phosphatidylglycerophosphate ditetradecanoyl  (cytosol)

62. Lipid composition (lipid_rxn)
   0.005 Phosphatidylglycerophosphate ditetradecanoyl + 0.005 Phosphatidylglycerophosphate dihexadecanoyl + 0.005 Phosphatidylglycerol dioctadecanoyl + 0.005 Diglucosyl-1,2 dipalmitoylglycerol + 0.005 Diglucosyl-1,2 dimyristoylglycerol + 0.005 Monoglucosyl-1,2 dipalmitoylglycerol + 0.005 Monoglucosyl-1,2 dimyristoylglycerol => Lipid  (cytosol)

63. Phosphatidylglycerol synthase (n-C16:0) (rxn09111_c), EC 2.7.8.5
   CDP-1,2-dihexadecanoylglycerol + Glycerol-3-phosphate <=> CMP + Phosphatidylglycerophosphate dihexadecanoyl  (cytosol)

64. Phospholipase A1 (phosphatidate, n-C18:0) (periplasm) (rxn09128_c), EC 3.1.1.32
   H2O + 1,2-dioctadecanoyl-sn-glycerol 3-phosphate <=> H+ + ocdca + 2-octadecanoyl-sn-glycerol 3-phosphate  (cytosol)

65. CDP-Diacylglycerol pyrophostatase (n-C16:0) (rxn08202_c), EC 3.6.1.26
   CDP-1,2-dihexadecanoylglycerol + H2O <=> CMP + H+ + 1,2-dihexadecanoyl-sn-glycerol 3-phosphate  (cytosol)

66. Sodium Pump (rxn18910_c), EC 3.6.3.9, 7.2.2.l
   H2O [extracellular] + 3 Na+ [extracellular] + ATP [cytosol] + 2 K+ [extracellular] <=> 2 K+ [cytosol] + 3 Na+ [cytosol] + ADP [cytosol] + Phosphate [cytosol] + H+ [cytosol]

67. rxn40643_c, EC 1.14.14.47
   4 O2 + 2 L-Arginine + 4 H+ + 3 Reduced-flavodoxins <=> 2 NO + 4 H2O + 2 Citrulline + 3 Oxidized-flavodoxins  (cytosol)

68. Nitrite:Nitrite Oxidoreductase (rxn16597_c), EC 1.7.6.1
   3 Nitrite <=> H2O + H+ + Nitrate + 2 NO  (cytosol)

69. myristoyl-UDP-glucosyltransferase (monoglucosyl) (rxn10281_c)
   UDP-glucose + 1,2-Diacyl-sn-glycerol ditetradecanoyl <=> Monoglucosyl-1,2 dimyristoylglycerol + UDP  (cytosol)

70. myristoyl-UDP-glucosyltransferase (diglucosyl) (rxn10272_c)
   UDP-glucose + Monoglucosyl-1,2 dimyristoylglycerol <=> UDP + Diglucosyl-1,2 dimyristoylglycerol  (cytosol)

71. protoporphyrinogen oxidase (anaerobic) (rxn09180_c), EC 1.3.3.4
   3 Fumarate + ProtoporphyrinogenIX <=> 3 Succinate + Protoporphyrin  (cytosol)

72. DNA replication (dna_rxn)
   dATP + 0.5 dCTP + TTP + 0.5 dGTP + 4 ATP + H2O => DNA replication + 4 ADP + 4 Phosphate + PPi  (cytosol)

73. palmitoyl-UDP-glucosyltransferase (monoglucosyl) (rxn10280_c)
   UDP-glucose + 1,2-Diacyl-sn-glycerol dihexadecanoyl <=> UDP + Monoglucosyl-1,2 dipalmitoylglycerol  (cytosol)

74. palmitoyl-UDP-glucosyltransferase (diglucosyl) (rxn10271_c)
   UDP-glucose + Monoglucosyl-1,2 dipalmitoylglycerol <=> UDP + Diglucosyl-1,2 dipalmitoylglycerol  (cytosol)

75. RNA transcription (rna_rxn)
   0.5 CTP + 0.5 UTP + 2 ATP + 0.5 GTP + H2O => RNA transcription + 2 ADP + 2 Phosphate + PPi  (cytosol)

76. Cofactor Pool (cofactor_rxn)
   0.005 BIOT + 0.005 PAN + 0.005 Pyridoxol + 0.005 Folate + 0.005 Nicotinamide + 0.005 ABEE + 0.005 Riboflavin + 0.005 Thiamin + 0.005 Co2+ + 0.005 Mn2+ + 0.005 Mg + 0.005 Na+ + 0.005 Ca2+ + 0.005 Fe2+ + 0.005 K+ + 0.005 Cl- + 0.005 Acetyl-CoA + 0.0005 CoA + 0.0005 FAD + 0.005 NAD + 0.005 NADH + 0.005 NADP + 0.005 NADPH + 0.005 ATP + 0.005 ADP + 0.5 Phosphate + 0.005 PPi + 0.005 GTP + 0.005 GDP => Cofactor Pool  (cytosol)

77. Acetyl-Coa Carboxylase (Biotin-Dependent) (rxn34705_c), EC 6.4.1.2
   Carboxybiotin-carboxyl-carrier protein + Acetyl-CoA <=> Holo-[carboxylase] + Malonyl-CoA  (cytosol)
   Genes: psor:RSJ16_09550 or psor:RSJ16_09545

78. B-Ketoacyl Synthetase (Palmitate, N-C16:0) (rxn05291_c)
   14 NADPH + Acetyl-CoA + 20 H+ + 7 Malonyl-CoA => 6 H2O + 14 NADP + 8 CoA + 7 CO2 + Palmitate  (cytosol)

79. B-Ketoacyl Synthetase (Octadecanoate) (rxn10029_c)
   16 NADPH + Acetyl-CoA + 23 H+ + 8 Malonyl-CoA => 7 H2O + 16 NADP + 9 CoA + 8 CO2 + ocdca  (cytosol)

80. biotin carboxylase (rxn34708_c), EC 6.3.4.14
   ATP + H2CO3 + Holo-[carboxylase] <=> ADP + Phosphate + H+ + Carboxybiotin-carboxyl-carrier protein  (cytosol)
   Genes: psor:RSJ16_09555

81. cardiolipin synthase (periplasmic, n-C18:0) (rxn08231_c)
   2 Phosphatidylglycerol dioctadecanoyl <=> cardiolipin tetraoctadecanoyl + Glycerol  (cytosol)

82. cardiolipin hydrolase (periplasm, n-C18:0) (rxn08224_c)
   cardiolipin tetraoctadecanoyl + H2O <=> 1,2-dioctadecanoyl-sn-glycerol 3-phosphate + Phosphatidylglycerol dioctadecanoyl  (cytosol)